Organism: Leadbettera azotonutricia ZAS-9. Proteins placed by automatic annotation (unreviewed entries).

Sub-pathway: CoA from (R)-pantothenate
Step 4 of 5: pantetheine-phosphate adenylyltransferase (EC 2.7.7.3). Genes: coaD (TREAZ_3322, F5Y8J7)
  (R)-4'-phosphopantetheine + ATP + H(+) = 3'-dephospho-CoA + diphosphate [RHEA:19801]
Step 5 of 5: dephospho-CoA kinase (EC 2.7.1.24). Genes: coaE (TREAZ_2240, F5Y8L8)
  3'-dephospho-CoA + ATP = ADP + CoA + H(+) [RHEA:18245]

Pathway: coenzyme A biosynthesis (cofactor biosynthesis) in Leadbettera azotonutricia ZAS-9.
